Lysine biosynthesis in Halorussus pelagicus RC-68

Genome GCF_004087835.1 (Euryarchaeota); 10 of 12 orthologous groups present.

- MetL1, Aspartate kinase (COG0527; EC 2.7.2.4): EP007_RS07020 (WP_128476983.1, 394 aa)
- Asd, Aspartate-semialdehyde dehydrogenase (COG0136; EC 1.2.1.11): EP007_RS01780 (WP_128476015.1, 344 aa)
- DapA, 4-hydroxy-tetrahydrodipicolinate synthase (COG0329; EC 4.3.3.7): EP007_RS05310 (WP_243700446.1, 323 aa), EP007_RS11590 (WP_128477808.1, 302 aa), EP007_RS12240 (WP_128477922.1, 306 aa)
- DapB, 4-hydroxy-tetrahydrodipicolinate reductase (COG0289; EC 1.17.1.8): EP007_RS11585 (WP_128477807.1, 272 aa)
- DapD, Tetrahydrodipicolinate N-succinyltransferase (COG2171; EC 2.3.1.117): EP007_RS11580 (WP_128477806.1, 278 aa)
- AbgB, N-acetyldiaminopimelate deacetylase (COG1473; EC 3.5.1.47): EP007_RS10705 (WP_128477649.1, 430 aa)
- DapF, Diaminopimelate epimerase (COG0253; EC 5.1.1.7): EP007_RS11570 (WP_128477804.1, 307 aa)
- LysA, Diaminopimelate decarboxylase (COG0019; EC 4.1.1.20): EP007_RS11575 (WP_128477805.1, 419 aa)
- LysX, LysW-2-aminoadipate ligase (COG0189; EC 6.3.2.43): EP007_RS00880 (WP_128475853.1, 447 aa), EP007_RS05765 (WP_166035458.1, 310 aa), EP007_RS06530 (WP_128476877.1, 290 aa), EP007_RS09035 (WP_128477343.1, 288 aa)
- Saccharopine reductase, EC 1.5.1.10 (COG1748): EP007_RS10125 (WP_128477539.1, 352 aa)
Not found in this genome: ARO8 (COG1167), Lys2b (COG3320)
